Organism: Crenobacter intestini. Proteins placed by automatic annotation (unreviewed entries).

Member: S-methyl-5'-thioinosine phosphorylase (EC 2.4.2.44). Genes: E5K04_06130 (A0A4T0V0U2)
  S-methyl-5'-thioinosine + phosphate = 5-(methylsulfanyl)-alpha-D-ribose 1-phosphate + hypoxanthine [RHEA:30643]

Pathway: purine nucleoside salvage (purine metabolism) in Crenobacter intestini.
